Organism: Zea mays
Source: MapMan bin assignment (PLAZA 5.0)

Genes assigned to this bin (1):
- LOC100284505 (ATP synthase chloroplast subunit2)

MapMan bin: Photosynthesis > photophosphorylation > ATP synthase complex > peripheral CF1 subcomplex > subunit gamma
Identifier: 1.1.9.2.3
Parent bin: Photosynthesis > photophosphorylation > ATP synthase complex > peripheral CF1 subcomplex
